glycine biosynthesis III

Organism: Lactococcus lactis 1064-C11
Source: Lactococcus_lactis_1064_C11_PGDB PathoLogic 1.0 (computationally predicted pathway/genome database)

Steps:
1. glyoxylate + L-alanine <=> glycine + pyruvate (EC 2.6.1.44; ALANINE--GLYOXYLATE-AMINOTRANSFERASE-RXN)
   enzyme: Serine-pyruvate aminotransferase, encoded by PPHIGDPK_00898

Genes (1): PPHIGDPK_00898

Identifier: GLYSYN-ALA-PWY
Pathway class: Glycine Biosynthesis
Evidence: computational
